Aminobenzoate degradation in Corynebacterium mucifaciens
Subsystem of 57171.3 (emmamglass/ProbioticsAndWomensHealth), a genome-scale metabolic model of Corynebacterium mucifaciens. It holds 3 reactions and 4 genes.
The model file names no subsystems; reactions are grouped by the subsystem or pathway that their identifiers have in BiGG, VMH, KEGG or MetaCyc, so a group may be only a fragment of its pathway.
The model names genes by KEGG entries, such as cgv:CGLAU_03230. These are probably homologs, not this organism's own genes.

1. vanillate:oxygen oxidoreductase (demethylating) (rxn03586_c), EC 1.14.13.82
   Vanillate + NADH + O2 + H+ → Protocatechuate + H2O + NAD + Formaldehyde  (cytosol)
   Genes: cgv:CGLAU_03230

2. Benzoyl phosphate phosphohydrolase (rxn01034_c), EC 3.6.1.7
   Benzoyl phosphate + H2O → Phosphate + H+ + Benzoate  (cytosol)
   Genes: cuv:CUREI_07595

3. Acylamide aminohydrolase (rxn03869_c), EC 3.5.1.4
   Benzamide + H2O → NH3 + Benzoate  (cytosol)
   Genes: cgv:CGLAU_07870 or lagg:B0E33_10030

Genes: cgv:CGLAU_03230, cuv:CUREI_07595, cgv:CGLAU_07870, lagg:B0E33_10030